glycine biosynthesis

Organism: Oryza glaberrima
Source: OglaberrimaCyc enzyme list, placed on PMN pathways by enzyme name (computationally predicted pathway/genome database)

Reactions in order:
1. L-glutamate + glyoxylate <=> 2-oxoglutarate + glycine (EC 2.6.1.4; GLYCINE-AMINOTRANSFERASE-RXN)
   enzyme: glycine transaminase, encoded by ORGLA08G0172400, ORGLA07G0004600
2. glyoxylate + L-serine <=> glycine + hydroxypyruvate (EC 2.6.1.45; SERINE-GLYOXYLATE-AMINOTRANSFERASE-RXN)
   enzyme: serine-glyoxylate aminotransferase, encoded by ORGLA08G0172400
3. L-threonine <=> glycine + acetaldehyde (EC 4.1.2.48, 4.1.2.5; THREONINE-ALDOLASE-RXN)
   enzyme: threonine aldolase, encoded by ORGLA04G0158400, ORGLA06G0024200
4. L-serine + a tetrahydrofolate <=> glycine + a 5,10-methylenetetrahydrofolate + H2O (EC 2.1.2.1; GLYOHMETRANS-RXN)
   enzyme: 5,10-methylenetetrahydrofolate:glycine hydroxymethyltransferase, encoded by ORGLA12G0090500, ORGLA11G0108600, ORGLA03G0304600, ORGLA01G0329100

Genes (8): ORGLA08G0172400, ORGLA07G0004600, ORGLA04G0158400, ORGLA06G0024200, ORGLA12G0090500, ORGLA11G0108600, ORGLA03G0304600, ORGLA01G0329100

Identifier: GLYSYN2-PWY
Pathway class: Glycine Biosynthesis
Linked pathways: L-threonine -> L-threonine biosynthesis; L-serine -> L-serine biosynthesis I
Evidence in the reference record: computational

Summary (from the reference record of this pathway):
In plants, glycine can be generated from at least three routes. One involves serine hydroxymethyltransferase. Serine hydroxymethyltransferase catalyzes a reversible reaction, the interconversion of serine and glycine. The reaction equilibrium slightly favors glycine production. In leaves, during photorespiration when the high concentration of glycine is produced, the reaction is driven towards serine biosynthesis. In roots and other non-photorespiratory tissues, the enzyme more likely contributes to glycine biosynthesis. The Arabidopsis genome has at least five predicted serine hydroxymethyltransferase genes. Two of them have mitochondrial targeting signals, and the other three don't have any organelle targeting signals and probably cytosolic[PMID 10806255]. However, their molecular functions and in vivo roles remain to be characterized. Another route of glycine biosynthesis is via threonine aldolase, which converts threonine to glycine and acetaldehyde. There are two genes in Arabidopsis encoding functional threonine aldolase. Knock-out mutants of THA1 have a 50-fold buildup of threonine and a 50% decrease of glycine content in seedlings. Knock-out mutants of THA2 is lethal. The THA2 mutant can be rescued by overproduction of threonine deaminase, another route of threonine degradation, indicating that over-accumulation of threonine rather than the decrease of glycine causes the lethal phenotype. It also indicates that glycine production via the threonine aldolase route is not essential in Arabidopsis[PMID 17172352]. Glycine can also be produced from glyoxylate by glyoxylate aminotransferase. There are at least two distinct types of glyoxylate aminotransferase activities in plants. One has primarily serine:glyoxylate aminotransferase activity, the other exhibits primarily glutamate:glyoxylate aminotransferase activity. In Arabidopsis, a single gene, AGT1, encodes the former enzyme, whereas two genes AOAT1 (GGAT1) and AOAT2 (GGAT2) are responsible for the later enzyme activity. Mutations of AGT1 or AOAT1 indicate that both genes are important for photorespiration in the peroxisome[PMID 11309139, 12631323].
